A KEGG organism pathway
Organism: Candidatus Nanopelagicus hibericus (Prokaryotes > Bacteria > Actinomycetota > Nanopelagicus)
Derived from the reference map by orthology, which does not show that the pathway is active here.
Only part of this genome's gene assignments is listed here.

## Reaction sequence 1 (genes listed for only part of it)
Step 1: D-Fructose 6-phosphate => D-Glucosamine 6-phosphate. Reaction R00768.
Step 2: D-Glucosamine 6-phosphate <=> alpha-D-Glucosamine 1-phosphate. Reaction R02060.
Step 3: alpha-D-Glucosamine 1-phosphate => N-Acetyl-alpha-D-glucosamine 1-phosphate. Acetyl-CoA + alpha-D-Glucosamine 1-phosphate <=> CoA + N-Acetyl-alpha-D-glucosamine 1-phosphate (R05332, EC 2.3.1.157). Catalysed by bifunctional UDP-N-acetylglucosamine pyrophosphorylase / glucosamine-1-phosphate N-acetyltransferase: B1s21160_05340.
Step 4: N-Acetyl-alpha-D-glucosamine 1-phosphate => UDP-N-acetyl-alpha-D-glucosamine. UTP + N-Acetyl-alpha-D-glucosamine 1-phosphate <=> Diphosphate + UDP-N-acetyl-alpha-D-glucosamine (R00416, EC 2.7.7.23). Catalysed by bifunctional UDP-N-acetylglucosamine pyrophosphorylase / glucosamine-1-phosphate N-acetyltransferase: B1s21160_05340.
Step 5: UDP-N-acetyl-alpha-D-glucosamine => UDP-N-acetyl-3-(1-carboxyvinyl)-D-glucosamine. Phosphoenolpyruvate + UDP-N-acetyl-alpha-D-glucosamine <=> UDP-N-acetyl-3-(1-carboxyvinyl)-D-glucosamine + Orthophosphate (R00660, EC 2.5.1.7). Catalysed by UDP-N-acetylglucosamine 1-carboxyvinyltransferase: B1s21160_04825.
Step 6: UDP-N-acetyl-3-(1-carboxyvinyl)-D-glucosamine => UDP-N-acetylmuramate. Reaction R03191 or R03192.

## Reaction sequence 2
Step 1: D-Fructose 6-phosphate <=> D-Mannose 6-phosphate. D-Mannose 6-phosphate <=> D-Fructose 6-phosphate (R00772, EC 5.3.1.8). Catalysed by mannose-6-phosphate isomerase: B1s21160_02795.
Step 2: D-Mannose 6-phosphate <=> D-Mannose 1-phosphate (R01818, EC 5.4.2.8). Catalysed by phosphomannomutase: B1s21160_01170.
Step 3: D-Mannose 1-phosphate <=> GDP-mannose. GTP + D-Mannose 1-phosphate <=> Diphosphate + GDP-mannose (R00885, EC 2.7.7.13). Catalysed by mannose-1-phosphate guanylyltransferase: B1s21160_01145.

## Further reactions
* alpha-D-Glucose => alpha-D-Glucose 6-phosphate. ATP + alpha-D-Glucose <=> ADP + alpha-D-Glucose 6-phosphate (R01786, EC 2.7.1.2). Catalysed by glucokinase: B1s21160_02480.

Name of this pathway: Amino sugar and nucleotide sugar metabolism - Candidatus Nanopelagicus hibericus
KEGG pathway nhi00520
Class: Metabolism > Glycan biosynthesis and metabolism

## Modules complete in this genome
* UDP-GlcNAc biosynthesis, prokaryotes, Fru-6P => UDP-GlcNAc (M00909)
* UDP-MurNAc biosynthesis, Fru-6P => UDP-MurNAc (M00995)
* GDP-Man biosynthesis, Fru-6P => GDP-Man (M01000)
